RNA processing > pre-mRNA splicing > U6-associated LSm accessory ribonucleoprotein complex > component LSm6
Cardamine hirsuta, MapMan bin assignment (PLAZA 5.0)

Identifier: 16.2.3.6
Parent bin: RNA processing > pre-mRNA splicing > U6-associated LSm accessory ribonucleoprotein complex

Genes assigned to this bin (1):
- CARHR170150
